Organism: Coccomyxa subellipsoidea C-169
Source: CsubellipsoideaCyc 1.0 (computationally predicted pathway/genome database)

Reaction steps:
1. β-D-fructofuranose 6-phosphate <=> D-glucopyranose 6-phosphate (EC 5.3.1.9)
   enzyme: phosphoglucose isomerase, encoded by 13058; evidence: computational
2. D-glucopyranose 6-phosphate <=> α-D-glucopyranose 1-phosphate (EC 5.4.2.2)
   enzyme: phosphoglucomutase, encoded by 34730, 67798, 31127, 30193; evidence: computational
3. H+ + α-D-glucopyranose 1-phosphate + ATP => ADP-α-D-glucose + diphosphate (EC 2.7.7.27)
   enzyme: glucose-1-phosphate adenylyltransferase, encoded by 29736, 14582, 28274; evidence: computational
4. ADP-α-D-glucose + a (1→4)-α-D-glucan => ADP + a (1→4)-α-D-glucan (EC 2.4.1.21)
   enzyme: glycogen synthase, encoded by 30877, 34675, 66167, 21033, 54144, 14487, 23446; evidence: computational
5. n (1→4)-α-D-glucan => a (1,6)-α-D-glucosyl-(1,4)-α-glucan + n H2O (EC 2.4.1.18)
   no enzyme is linked to this step in the database
6. n (1,6)-α-D-glucosyl-(1,4)-α-glucan + n H2O => n maltooligosaccharide + n (1,6)-α-D-glucosyl-(1,4)-α-glucan (EC 3.2.1.68)
   enzyme: isoamylase, encoded by 27254; evidence: computational
7. n (1,6)-α-D-glucosyl-(1,4)-α-glucan => n amylopectin
   no enzyme is linked to this step in the database
8. ADP-α-D-glucose + n (1→4)-α-D-glucan => ADP + n α-amylose (EC 2.4.1.242)
   no enzyme is linked to this step in the database
   follows step 4
9. n α-amylose => n amylopectin + n H2O (EC 2.4.1.18)
   no enzyme is linked to this step in the database
10. n amylopectin + α-amylose => n starch
   no enzyme is linked to this step in the database
   follows step 8, 7

Genes (16): 13058, 34730, 67798, 31127, 30193, 29736, 14582, 28274, 30877, 34675, 66167, 21033, 54144, 14487, 23446, 27254

This is the pathway starch biosynthesis

Identifier: PWY-622
Pathway class: Glycogen and Starch Biosynthesis
Linked pathways: starch -> starch degradation II; β-D-fructofuranose 6-phosphate -> Calvin-Benson-Bassham cycle; 3-phospho-D-glycerate -> Calvin-Benson-Bassham cycle
Evidence: curator inference

Summary:
Supporting evidence for this pathway in Coccomyxa subellipsoidea C-169: This pathway is on the list of Ubiquitous Plant Pathways, which includes pathways that are thought to be present in all or most land plants. 

Summary from MetaCyc:

General Background

Starch and glycogen, megadalton-sized glucose polymers, are the major reservoir of readily available energy and carbon compounds in most living organisms, ranging from archaea, eubacteria and yeasts, up to higher eukaryotes including plants and animals [PMID 20192737, 21185717]. Only parasites seem to lack enzymes for the metabolism of these compounds [PMID 12175798].

The structure of starch in higher plants differs from that of its counterpart a glycogen in animals and bacteria. Starch is a complex α-glucan that can be very difficult to adequately describe. Starch contains at least two different major sub-classes of α-glucans: amylose and amylopectin. Amylose contains up to several thousand α-glucosyl units linked almost exclusively in α(1->4) linkage with very few branches of α(1->6) linkage. Amylopectin, on the other hand is a much more branched molecule with many α(1->6) linkages and contains up to several million glucosyl residues. At least twelve different types of starch with different branching patterns and chain lengths have been reported. To further complicate the situation, starch can appears in different crystalline and soluble forms which are difficult to define and depict using standard chemical structures.

It has been reported that cyanobacteria synthesize glycogen while red algae produce floridean-starch with structure that is intermediate between starch and glycogen, and that green algae accumulate amylopectin-like polysaccharides. However, some cyanobacteria (classified into group 5 by Honda et al [PMID 10229577] have distinct α-polyglucans (which were designated as semi-amylopectin), making them a transition point between glycogen and starch biosynthesis [PMID 15695453].

About This Pathway

Starch is synthesized in plastids, including chloroplasts in photosynthetic tissues and amyloplasts in non-photosynthetic tissues such as seeds, roots, and tubers. Starch synthesized in chloroplasts of photosynthetic tissues is degraded to maltose and glucose during the dark period (see starch degradation II). These sugars are exported to the cytosol and used in sucrose synthesis. Sucrose can be readily transported to non-photosynthetic tissues to support plant growth or for starch synthesis in amyloplasts.

The starch biosynthesis pathway depicted here includes both chloroplast and amyloplast pathways. The starting point for the chloroplast pathway is fructose-6-phosphate, a product of photosynthetic carbon fixation. The starting point for amyloplast pathway is glucose-1-phosphate, a product of sucrose degradation. Studies from potato, pea, and maize indicate that glucose-6-phosphate, in addition to glucose-1-phosphate, can be imported into the amyloplast and can serve as the starting point for starch biosynthesis [PMID 10929100].

The role of plastidial α-phosphorylase enzymes (2.4.1.1) in starch biosynthesis remain controversial and may differ between species [PMID 23393426]. For example, mutations in the AT3G29320 gene of Arabidopsis have no effect on starch biosynthesis [PMID 15173560].

Following the initial production of ADP-α-D-glucose, starch biosynthesis appears to involve reactions catalyzed by at least three classes of enzymes, i.e. starch synthases, starch branching enzymes and starch debranching enzymes. However, the exact steps involved and the order in which they are required for the formation of different types of starch may differ between species and even between different types of cells within the same species [PMID 15743447]. 

There is also evidence that Chlamydomonas reinhardtii might involve an additional enzyme in starch biosynthesis, namely, a disproportionating enzyme, GIO2-442. However the corresponding enzyme, DPE1 in Arabidopsis has been shown to play a part in starch degradation instead [PMID 23393426].

Developing a better understanding of starch biosynthesis and its regulation is an active area of research.
